Organism: Tripterygium wilfordii
Source: MapMan bin assignment (PLAZA 5.0)

Metal cation transporter (14):
TWI31G0168 TWI31G0379 TWI32G0334 TWI34G1351 TWI34G1502 TWI38G0641 TWI38G0901 TWI38G1072 TWI38G1482 TWI39G0581 TWI63G0155 TWI63G0255 TWI63G1820 TWI75G0757

Metal cation transporter (1):
TWI53G0780

Metal cation transporter (2):
TWI74G0731, TWI77G0967

Metal cation transporter (1):
TWI60G0262

MapMan bin: Solute transport > carrier-mediated transport > ZIP family
Identifier: 24.2.11
Parent bin: Solute transport > carrier-mediated transport
Child terms with annotated genes: Solute transport > carrier-mediated transport > ZIP family > metal cation transporter (ZIP) (14); Solute transport > carrier-mediated transport > ZIP family > metal cation transporter (ZIP13) (1); Solute transport > carrier-mediated transport > ZIP family > metal cation transporter (IAR) (2); Solute transport > carrier-mediated transport > ZIP family > metal cation transporter (ZTP) (1)
